# Alanine, aspartate and glutamate metabolism - Metallumcola ferriviriculae
KEGG pathway dbc00250
Organism: Metallumcola ferriviriculae (Prokaryotes > Bacteria > Clostridia > Metallumcola)
Projected from a reference pathway through KEGG orthologs, so not all of it need apply to this organism.
Only part of this genome's gene assignments is listed here.
Class: Metabolism > Amino acid metabolism

## Reactions
  4-Aminobutanoate <=> Succinate semialdehyde. 4-Aminobutanoate + 2-Oxoglutarate <=> Succinate semialdehyde + L-Glutamate (R01648, EC 2.6.1.19). Catalysed by 4-aminobutyrate aminotransferase / (S)-3-amino-2-methylpropionate transaminase / 5-aminovalerate transaminase: gabT (MFMK1_002751).
  L-Glutamate <=> Ammonia + 2-Oxoglutarate. L-Glutamate + NADP+ + H2O <=> 2-Oxoglutarate + Ammonia + NADPH + H+ (R00248, EC 1.4.1.13). Catalysed by glutamate synthase (NADPH) small chain: gltA (MFMK1_002922).
  L-Glutamine + 2-Oxoglutarate => L-Glutamate. 2 L-Glutamate + NADP+ <=> L-Glutamine + 2-Oxoglutarate + NADPH + H+ (R00114, EC 1.4.1.13). Catalysed by glutamate synthase (NADPH) small chain: gltA.
  L-Glutamine => Ammonia + L-Glutamate. L-Glutamine + H2O <=> L-Glutamate + Ammonia (R00256, EC 3.5.1.2, 6.3.5.5). Catalysed by carbamoyl-phosphate synthase large subunit: carB (MFMK1_000073), carB (MFMK1_001886); carbamoyl-phosphate synthase small subunit: carA (MFMK1_000074), carA (MFMK1_001885); phosphoribosylformylglycinamidine synthase subunit PurQ / glutaminase: purQ (MFMK1_003338).
  L-Glutamine => Carbamoyl phosphate. 2 ATP + L-Glutamine + HCO3- + H2O <=> 2 ADP + Orthophosphate + L-Glutamate + Carbamoyl phosphate (R00575, EC 6.3.5.5). Catalysed by carbamoyl-phosphate synthase large subunit: carB; carbamoyl-phosphate synthase small subunit: carA.
  2-Oxoglutaramate => 2-Oxoglutarate. 2-Oxoglutaramate + H2O <=> 2-Oxoglutarate + Ammonia (R00269, EC 3.5.1.3). Catalysed by omega-amidase: MFMK1_001684.
  L-Glutamine => D-Glucosamine 6-phosphate. L-Glutamine + D-Fructose 6-phosphate <=> L-Glutamate + D-Glucosamine 6-phosphate (R00768, EC 2.6.1.16). Catalysed by glutamine---fructose-6-phosphate transaminase (isomerizing): glmS (MFMK1_000006).
  L-Glutamine => 5-Phosphoribosylamine. 5-Phosphoribosylamine + Diphosphate + L-Glutamate <=> L-Glutamine + 5-Phospho-alpha-D-ribose 1-diphosphate + H2O (R01072, EC 2.4.2.14). Catalysed by amidophosphoribosyltransferase: purF (MFMK1_003336).
  2-Oxosuccinamate => Oxaloacetate. 2-Oxosuccinamate + H2O <=> Oxaloacetate + Ammonia (R00348, EC 3.5.1.3). Catalysed by omega-amidase: MFMK1_001684.
  L-Aspartate <=> L-Asparagine. ATP + L-Aspartate + L-Glutamine + H2O <=> AMP + Diphosphate + L-Asparagine + L-Glutamate (R00578, EC 6.3.5.4). Catalysed by asparagine synthase (glutamine-hydrolysing): asnB (MFMK1_003134).
  N6-(1,2-Dicarboxyethyl)-AMP => Fumarate. N6-(1,2-Dicarboxyethyl)-AMP <=> Fumarate + AMP (R01083, EC 4.3.2.2). Catalysed by adenylosuccinate lyase: purB (MFMK1_003341).
  N-(L-Arginino)succinate => Fumarate. N-(L-Arginino)succinate <=> Fumarate + L-Arginine (R01086, EC 4.3.2.1). Catalysed by argininosuccinate lyase: argH (MFMK1_000070).
